# Cell cycle organisation > organellar DNA replication > DNA primase and helicase (TWINKLE)

Organism: Tripterygium wilfordii
Source: MapMan bin assignment (PLAZA 5.0)

Genes assigned to this bin (1):
- TWI15G0228

Identifier: 13.5.2
Parent bin: Cell cycle organisation > organellar DNA replication
